Organism: Geosporobacter ferrireducens IRF9, genome GCF_001750685.1 (Clostridia); 6 of 11 orthologous groups of one pathway present.

- Gdh, Glucose 1-dehydrogenase (COG1063; EC 1.1.1.47): Gferi_RS02930 (WP_069974218.1, 339 aa), Gferi_RS11535 (WP_069976608.1, 345 aa), Gferi_RS14710 (WP_069977781.1, 338 aa), Gferi_RS15655 (WP_069978096.1, 352 aa), Gferi_RS19720 (WP_069979536.1, 420 aa), Gferi_RS22350 (WP_169833025.1, 343 aa), Gferi_RS25625 (WP_069980944.1, 345 aa)
- GntF, Gluconate kinase (COG1070; EC 2.7.1.12): Gferi_RS04610 (WP_069974466.1, 477 aa), Gferi_RS19740 (WP_069979544.1, 520 aa), Gferi_RS25640 (WP_069980947.1, 483 aa)
- Gad, Gluconate dehydratase (COG4948; EC 4.2.1.39): Gferi_RS09925 (WP_069975998.1, 362 aa), Gferi_RS22320 (WP_069980343.1, 372 aa), Gferi_RS22340 (WP_069980347.1, 360 aa), Gferi_RS22535 (WP_069980381.1, 370 aa), Gferi_RS22540 (WP_069980382.1, 369 aa)
- CutA, Glyceraldehyde dehydrogenase large chain (COG1529; EC 1.2.99.8): Gferi_RS02965 (WP_069974223.1, 755 aa), Gferi_RS19170 (WP_069979327.1, 910 aa), Gferi_RS22050 (WP_069981561.1, 775 aa), Gferi_RS25050 (WP_069980840.1, 760 aa)
- CutB, Glyceraldehyde dehydrogenase medium chain (COG1319; EC 1.2.99.8): Gferi_RS02970 (WP_069974224.1, 293 aa), Gferi_RS22055 (WP_069980298.1, 280 aa), Gferi_RS25040 (WP_069980838.1, 264 aa)
- CutC, Glyceraldehyde dehydrogenase small chain (COG2080; EC 1.2.99.8): Gferi_RS02975 (WP_069974225.1, 151 aa), Gferi_RS19170 (WP_069979327.1, 910 aa), Gferi_RS22060 (WP_069980299.1, 154 aa), Gferi_RS25045 (WP_069980839.1, 149 aa)
Not found in this genome: Gld (COG2303), Gnl (COG3386), GntK (COG3265), GckA (COG2379), GarK (COG1929)

Pathway or system: Non-phosphorylated Entner-Doudoroff pathway.
